Methylglyoxal degradation in Scophthalmus maximus

Class: Secondary metabolite metabolism. Proteins placed by automatic annotation (unreviewed entries).

Sub-pathway: (R)-lactate from methylglyoxal
Step 1 of 2: lactoylglutathione lyase (EC 4.4.1.5). Genes: SMAX5B_013090 (A0A2U9BD98)
  (R)-S-lactoylglutathione = methylglyoxal + glutathione [RHEA:19069]
